Proteasome - Kribbella soli
KEGG pathway ksl03050
Organism: Kribbella soli (Prokaryotes > Bacteria > Actinomycetota > Kribbella)
The steps and any description are KEGG's general ones. This genome's genes are matched to them by orthology.
Class: Genetic Information Processing > Folding, sorting and degradation

## Genes
- prcA (OG809_33270): proteasome alpha subunit [K03432; EC 3.4.25.1]
- prcB (OG809_33275): proteasome beta subunit [K03433; EC 3.4.25.1]
- arc (OG809_33310): proteasome-associated ATPase [K13527]
